RNA degradation - Listeria innocua (serotype 6a)
KEGG pathway lin03018
Organism: Listeria innocua (serotype 6a) (Prokaryotes > Bacteria > Bacilli > Listeria)
The steps and any description are KEGG's general ones. This genome's genes are matched to them by orthology.
Class: Genetic Information Processing > Folding, sorting and degradation

## Genes
  eno: highly similar to enolase [K01689; EC 4.2.1.11]
  pnpA: polynucleotide phosphorylase (PNPase) [K00962; EC 2.7.7.8]
  lin2543: similar to exoribonuclease RNase-R [K12573; EC 3.1.13.1]
  lin0859: similar to ATP-dependent RNA helicase [K05592; EC 5.6.2.7]
  lin1214: similar to ATP-dependent RNA helicase (DEAD motif) [K05592; EC 5.6.2.7]
  lin2900: similar to ATP-dependent DNA helicases [K03654; EC 5.6.2.4]
  recS: similar to ATP-dependent DNA helicase [K03654; EC 5.6.2.4]
  rho: highly similar to transcription terminator factor rho [K03628]
  lin1436: similar to unknown protein [K18682; EC 3.1.-.-]
  lin1026: similar to conserved hypothetical proteins (in particular B. subtilis YkqC) [K12574; EC 3.1.-.-]
  lin1473: similar to unknown proteins [K12574; EC 3.1.-.-]
  lin1606: lin1606 [K00850; EC 2.7.1.11]
  dnaK: class I heat-shock protein (molecular chaperone) DnaK [K04043]
  groEL: class I heat-shock protein (chaperonin) GroEL [K04077; EC 5.6.1.7]
  lin1333: similar to host factor-1 protein [K03666]
